# Apoptosis - multiple species - Bufo gargarizans (Asiatic toad)
KEGG pathway bgar04215
Organism: Bufo gargarizans (Asiatic toad) (Eukaryotes > Animals > Amphibians > Anura)
Derived from the reference map by orthology, which does not show that the pathway is active here.
Class: Cellular Processes > Cell growth and death

Apoptosis is an evolutionarily conserved process used by multicellular organisms to developmentally regulate cell number or to eliminate cells that are potentially detrimental to the organism. The major players are caspases, caspase inhibitors, members of the Bcl-2 family of pro- and anti-apoptotic proteins and adaptors of the Ced-4/APAF-1 type. Mammals, by comparison with Caenorhabditis and Drosophila, exhibit highly complex extrinsic and intrinsic pathways for apoptosis induction. However, recent analyses of whole genome sequences from cnidarians (e.g. Hydra) suggest that the caspase and Bcl-2 families were already highly complex in cnidarians and that Caenorhabditis and Drosophila lost many of the genes involved in apoptosis.

Interactions and regulation (reference wiring, genes placed by orthology)
* Key: -> activation, -| inhibition, => induced expression, =| repressed expression, --- binding, -+- dissociation, ..> indirect effect, -/- lost interaction, ... state change.
* FADD -> 122945081 [CASP8]
* 122945081 [CASP8] -> CASP7/122929475 [CASP7]
* BCL2L11/PMAIP1/122926099 [BID] -| BCL2/BCL2L1
* BCL2/BCL2L1 -| BAX; BAK1
* DIABLO -| BIRC2/XIAP/BIRC5
* BIRC2/XIAP/BIRC5 -| CASP7/122929475 [CASP7]; 122934399 [CASP3]/122940788 [CASP3]
* HTRA2 -| BIRC2/XIAP/BIRC5
* 122932572 [SEPT4] -| BIRC2/XIAP/BIRC5
* 122935976 [CYC]/122938389 [CYC]/122945098 [CYC] -> APAF1
* MAPK10/MAPK8 -> APAF1 (indirect effect)
* BIRC7 -| CASP7/122929475 [CASP7]
* NGFR/122939023 [NGFR] -> FADD
* BCL2L1 -| BAK1

Genes
* APAF1 (122928123): apoptotic protease-activating factor [K02084]
* BAX (122926696): apoptosis regulator BAX [K02159]
* BCL2 (122937918): apoptosis regulator Bcl-2 isoform X1 [K02161]
* 122934399: caspase-3-like [K02187; EC 3.4.22.56]
* 122940788: caspase-3-like [K02187; EC 3.4.22.56]
* FADD (122920804): FAS-associated death domain protein [K02373]
* BOK (122933796): Bcl-2-related ovarian killer protein [K02561]
* 122939023: tumor necrosis factor receptor superfamily member 16 [K02583]
* NGFR (122941174): tumor necrosis factor receptor superfamily member 16 [K02583]
* 122929475: caspase-7-like [K04397; EC 3.4.22.60]
* CASP7 (122940313): caspase-7 isoform X1 [K04397; EC 3.4.22.60]
* 122945081: caspase-8-like isoform X1 [K04398; EC 3.4.22.61]
* MAPK10 (122926653): mitogen-activated protein kinase 10 isoform X1 [K04440; EC 2.7.11.24]
* MAPK8 (122942594): mitogen-activated protein kinase 8 isoform X1 [K04440; EC 2.7.11.24]
* BCL2L1 (122922512): Bcl-2-like 1 (apoptosis regulator Bcl-X) [K04570]
* XIAP (122946169): E3 ubiquitin-protein ligase XIAP [K04725; EC 2.3.2.27]
* 122926099: BH3 interacting domain death agonist [K04726]
* BECN1 (122941513): beclin [K08334]
* HTRA2 (122923779): serine protease HTRA2, mitochondrial isoform X1 [K08669; EC 3.4.21.108]
* BIRC5 (122933331): baculoviral IAP repeat-containing protein 5 [K08731]
* 122935976: cytochrome c [K08738]
* 122938389: cytochrome c [K08738]
* 122945098: cytochrome c [K08738]
* PMAIP1 (122937312): phorbol-12-myristate-13-acetate-induced protein 1 [K10131]
* DIABLO (122934729): diablo [K10522]
* BIRC6 (122934097): baculoviral IAP repeat-containing protein 6 isoform X1 [K10586; EC 2.3.2.23]
* BAK1 (122932100): Bcl-2 homologous antagonist/killer [K14021]
* BIRC2 (122931187): baculoviral IAP repeat-containing protein 2 [K16060]
* BIRC7 (122939789): baculoviral IAP repeat-containing protein 7/8 [K16061]
* BCL2L11 (122934281): Bcl-2-like protein 11 [K16341]
* 122932572: septin 4 [K16943]
